N(7)-methylguanine-tRNA biosynthesis in Thermus parvatiensis

Class: tRNA modification. Proteins placed by automatic annotation (unreviewed entries).

Member: tRNA (guanine(46)-N(7))-methyltransferase (EC 2.1.1.33). Genes: trmB (AV541_02665, A0A0X8D6F8)
  guanosine(46) in tRNA + S-adenosyl-L-methionine = N(7)-methylguanosine(46) in tRNA + S-adenosyl-L-homocysteine [RHEA:42708]
